Glutathione metabolism in Bacillus spizizenii TU-B-10

Class: Sulfur metabolism. Proteins placed by automatic annotation (unreviewed entries).

Member: glutathione gamma-glutamate hydrolase (EC 3.4.19.13); gamma-glutamyltransferase (EC 2.3.2.2). Genes: GYO_3966 (G4P1K7)
  glutathione + H2O = L-cysteinylglycine + L-glutamate [RHEA:28807]
  an N-terminal (5-L-glutamyl)-[peptide] + an alpha-amino acid = 5-L-glutamyl amino acid + an N-terminal L-alpha-aminoacyl-[peptide] [RHEA:23904]
  an S-substituted glutathione + H2O = an S-substituted L-cysteinylglycine + L-glutamate [RHEA:59468]
Member: glutathione gamma-glutamate hydrolase (EC 3.4.19.13); gamma-glutamyltransferase (EC 2.3.2.2). Genes: GYO_2212 (G4NWX5)
  an S-substituted glutathione + H2O = an S-substituted L-cysteinylglycine + L-glutamate [RHEA:59468]
  glutathione + H2O = L-cysteinylglycine + L-glutamate [RHEA:28807]
  an N-terminal (5-L-glutamyl)-[peptide] + an alpha-amino acid = 5-L-glutamyl amino acid + an N-terminal L-alpha-aminoacyl-[peptide] [RHEA:23904]
